Protein modification > ADP-ribosylation > protein ADP-ribosyltransferase (PARP)
Setaria viridis, MapMan bin assignment (PLAZA 5.0)

Identifier: 18.5.1
Parent bin: Protein modification > ADP-ribosylation

Genes assigned to this bin (3):
- LOC117833635 (protein ADP-ribosyltransferase PARP3)
- LOC117854613 (poly [ADP-ribose] polymerase 2)
- LOC117843539 (poly [ADP-ribose] polymerase 1)
